UDP-N-acetyl-alpha-D-glucosamine biosynthesis in Cryobacterium tepidiphilum

Class: Nucleotide-sugar biosynthesis. Proteins placed by automatic annotation (unreviewed entries).

Sub-pathway: UDP-N-acetyl-alpha-D-glucosamine from N-acetyl-alpha-D-glucosamine 1-phosphate
Step 1 of 1: UDP-N-acetylglucosamine diphosphorylase (EC 2.7.7.23); glucosamine-1-phosphate N-acetyltransferase (EC 2.3.1.157). Genes: glmU (EEJ31_05835, A0A3M8LG96)
  N-acetyl-alpha-D-glucosamine 1-phosphate + UTP + H(+) = UDP-N-acetyl-alpha-D-glucosamine + diphosphate [RHEA:13509]
  alpha-D-glucosamine 1-phosphate + acetyl-CoA = N-acetyl-alpha-D-glucosamine 1-phosphate + CoA + H(+) [RHEA:13725]
